Pathway: Fanconi anemia pathway - Tachyglossus aculeatus (Australian echidna)
KEGG pathway tacu03460
Organism: Tachyglossus aculeatus (Australian echidna) (Eukaryotes > Animals > Mammals > Monotremata)
Projected from a reference pathway through KEGG orthologs, so not all of it need apply to this organism.
Only part of this genome's gene assignments is listed here.
Class: Genetic Information Processing > Replication and repair

The Fanconi anemia pathway is required for the efficient repair of damaged DNA, especially interstrand cross-links (ICLs). DNA ICL is directly recognized by FANCM and associated proteins, that recruit the FA core complex. The FA core complex monoubiquitinates FANCD2 and FANCI. The monoubiquitinated FANCD2/FANCI becomes an active form and interacts with a series of DNA repair proteins and facilitates downstream repair pathways. Fanconi anemia is caused by mutations in one of at least 13 FA genes and is characterized by congenital growth abnormalities, bone marrow failure and cancer predisposition.

Interactions and regulation (reference wiring, genes placed by orthology):
Key: -> activation, -| inhibition, => induced expression, =| repressed expression, --- binding, -+- dissociation, ..> indirect effect, -/- lost interaction, ... state change.
The complex of ATRIP + ATR phosphorylates FANCM, FANCG and FANCI
FANCM --- FAAP24; CENPX/119928357 [APITD1]
FAAP24 --- TELO2
TELO2 -> ATR
WDR48 -| FANCL
The complex of FANCM + FANCG + FANCL + FAAP100 + CENPX/119928357 [APITD1] + FAAP24 + HES4/HES1 + FANCE + FANCF ubiquitinates FANCI and FANCD2
FANCD2 -> BRCA2; FAN1
BRCA2 -> RAD51
FAN1 -> the complex of MLH1 + PMS2
the complex of BLM + RMI1 + RMI2 + TOP3A/TOP3B --- FANCM; RPA1/RPA2/RPA3
BRIP1 --- the complex of PALB2 + BRCA2
BRIP1 -> the complex of MLH1 + PMS2
the complex of PALB2 + BRCA2 -> RAD51C

Genes:
REV3L (119941035): DNA polymerase zeta [K02350; EC 2.7.7.7]
TOP3A (119941986): DNA topoisomerase III [K03165; EC 5.6.2.1]
TOP3B (119942691): DNA topoisomerase III [K03165; EC 5.6.2.1]
POLH (119940599): DNA polymerase eta [K03509; EC 2.7.7.7]
POLI (119925565): DNA polymerase iota [K03510; EC 2.7.7.7]
POLK (119944686): DNA polymerase kappa [K03511; EC 2.7.7.7]
REV1 (119941374): DNA repair protein REV1 [K03515; EC 2.7.7.-]
119945207: DNA repair protein REV1 [K03515; EC 2.7.7.-]
RAD51 (119921058): DNA repair protein RAD51 [K04482]
HES4 (119928542): hairy and enhancer of split 1 [K06054]
HES1 (119930612): hairy and enhancer of split 1 [K06054]
ATR (119928302): serine/threonine-protein kinase ATR [K06640; EC 2.7.11.1]
RPA1 (119939268): replication factor A1 [K07466]
MLH1 (119920680): DNA mismatch repair protein MLH1 [K08734]
BRCA2 (119941614): breast cancer 2 susceptibility protein [K08775]
MUS81 (119943483): crossover junction endonuclease MUS81 [K08991; EC 3.1.22.-]
SLX4 (119942240): structure-specific endonuclease subunit SLX4 (BTB/POZ domain-containing protein 12) [K10484]
FANCL (119932204): E3 ubiquitin-protein ligase FANCL [K10606; EC 2.3.2.27]
RPA2 (119938283): replication factor A2 [K10739]
RPA3 (119946797): replication factor A3 [K10740]
ERCC4 (119942461): DNA excision repair protein ERCC-4 [K10848; EC 3.1.-.-]
ERCC1 (119945875): DNA excision repair protein ERCC-1 [K10849]
PMS2 (119942902): DNA mismatch repair protein PMS2 [K10858]
RAD51C (119939711): RAD51-like protein 2 [K10870]
FANCD2 (119919683): fanconi anemia group D2 protein [K10891]
FANCE (119930432): fanconi anemia group E protein [K10892]
FANCF (119943982): fanconi anemia group F protein [K10893]
FANCG (119922892): fanconi anemia group G protein [K10894]
FANCI (119928218): fanconi anemia group I protein [K10895]
FANCM (119936509): fanconi anemia group M protein [K10896]
PALB2 (119942265): partner and localizer of BRCA2 [K10897]
FAAP24 (119934740): fanconi anemia-associated protein [K10898]
BLM (119946074): bloom syndrome protein [K10901; EC 5.6.2.4]
ATRIP (119950326): ATR interacting protein [K10905]
RMI1 (119947960): RecQ-mediated genome instability protein 1 [K10990]
FAAP100 (119923552): fanconi anemia core complex 100 kDa subunit [K10993]
TELO2 (119942591): telomere length regulation protein [K11137]
119928357: centromere protein S [K11511]
SLX1A (119942625): structure-specific endonuclease subunit SLX1 [K15078; EC 3.6.1.-]
CENPX (119923561): centromere protein X [K15360]
WDR48 (119936323): WD repeat-containing protein 48 [K15361]
BRIP1 (119939530): fanconi anemia group J protein [K15362; EC 5.6.2.3]
FAN1 (119928522): fanconi-associated nuclease 1 [K15363; EC 3.1.21.-, 3.1.4.1]
RMI2 (119942260): RecQ-mediated genome instability protein 2 [K15365]
POLN (119926636): DNA polymerase nu [K16618; EC 2.7.7.7]
